Peptidoglycan recycling in Actinocatenispora thailandica

Class: Cell wall biogenesis. Proteins placed by automatic annotation (unreviewed entries).

Member: anhydro-N-acetylmuramic acid kinase (EC 2.7.1.170). Genes: anmK (Athai_34760, A0A7R7HXI1)
  1,6-anhydro-N-acetyl-beta-muramate + ATP + H2O = N-acetyl-D-muramate 6-phosphate + ADP + H(+) [RHEA:24952]
